One subsystem of AGORA2 Bacteroides sp D2, a genome-scale metabolic model of Bacteroides sp D2, version 2.01: 4 reactions and 7 genes.

- H+ + Oxaloacetate -> CO2 + Pyruvate in the cytosol. Oxaloacetate Decarboxylase (EC 1.1.1.38, 1.1.1.40, 4.1.1.-, 4.1.1.3), encoded by 556259.3.peg.1104 or (556259.3.peg.3187 and 556259.3.peg.3188 and 556259.3.peg.3189) or 556259.3.peg.3196.
- ATP + D-glycerate -> 3-Phospho-D-glycerate + ADP + H+ in the cytosol. ATP:(R)-Glycerate 3-Phosphotransferase Ec:2.7.1.31, encoded by 556259.3.peg.2385.
- Isocitrate + NADP+ <-> oxalatosuccinate(3-) + H+ + NADPH in the cytosol. Isocitrate:NADP+ Oxidoreductase (Decarboxylating) Ec:1.1.1.42, encoded by 556259.3.peg.3804.
- oxalatosuccinate(3-) + H+ -> 2-Oxoglutarate + CO2 in the cytosol. Oxalosuccinate:NADP+ Oxidoreductase (Decarboxylating) Ec:1.1.1.42, encoded by 556259.3.peg.3804.

Genes: 556259.3.peg.1104, 556259.3.peg.3187, 556259.3.peg.3188, 556259.3.peg.3189, 556259.3.peg.3196, 556259.3.peg.3804, 556259.3.peg.2385

Subsystem: Unassigned